Clusters of the STRING functional association network
Organism: Bacillus anthracis str. 'Ames Ancestor'
Each line gives the genes, then the name.

racA, GBAA_RS19585, lspA, GBAA_RS19595, divIVA, GBAA_RS19610, GBAA_RS19615, sepF, GBAA_RS19625, pgeF -> Mixed, incl. RNA-binding S4 domain, and DivIVA protein
GBAA_RS19610, GBAA_RS19615, sepF, GBAA_RS19625, pgeF -> Mixed, incl. Thylakoid, and Adenosine deaminase activity
GBAA_RS19335, mltG, crcB1, crcB2, jag -> Fluoride transmembrane transport, and Lytic endotransglycosylase activity
GBAA_RS05425, GBAA_1031, GBAA_RS05430, lstR, GBAA_RS05440 -> Mixed, incl. Cell cycle protein, and RNA polymerase sigma-70 like
racE1, GBAA_4712, GBAA_RS22915, GBAA_RS22920, racE2 -> Glutamate racemase, and Calcineurin-like phosphoesterase domain, lpxH-type
rluB, cmk, der, exsB, GBAA_RS12050, smC, rsmD, GBAA_RS20760, scpB, GBAA_4277, scpA, GBAA_RS20780 -> Mixed, incl. Chromosome segregation, and ComA-like, MBL domain
rluB, cmk, der, smC, scpB, scpA -> Mixed, incl. Chromosome partition, and RecF/RecN/SMC, N-terminal
bacA1, GBAA_RS02295, uppP3, bacA2, GBAA_RS12400, GBAA_RS16485, GBAA_4519, GBAA_RS21985, ccpN, recO, GBAA_RS22000, era, dgkA, ybeY, GBAA_RS22025, GBAA_RS22030, GBAA_4531, GBAA_RS22050, mtaB, GBAA_RS22065, prmA, GBAA_RS22410, GBAA_RS22415, GBAA_RS22420, GBAA_RS22430, ruvX, GBAA_RS22440, GBAA_RS24345 -> Mixed, incl. Undecaprenyl-diphosphatase activity, and Ribosome biogenesis
bacA1, GBAA_RS02295, uppP3, bacA2, GBAA_RS12400, GBAA_4519, GBAA_RS21985, ccpN, recO, GBAA_RS22000, era, dgkA, ybeY, GBAA_RS22025, GBAA_RS22030, GBAA_4531, GBAA_RS24345 -> Mixed, incl. Undecaprenyl-diphosphatase activity, and Small ribosomal subunit rRNA binding
GBAA_4519, GBAA_RS21985, ccpN, recO, GBAA_RS22000, era, ybeY, GBAA_RS22025, GBAA_RS22030, GBAA_4531 -> Mixed, incl. Ribosome biogenesis, and AAA domain
recO, era, ybeY, GBAA_RS22025, GBAA_RS22030 -> Mixed, incl. AAA domain, and K Homology domain, type 2
bacA1, uppP3, bacA2, GBAA_RS12400, dgkA, GBAA_RS24345 -> Undecaprenyl-diphosphatase activity, and Acid phosphatase homologues
GBAA_RS22050, mtaB, GBAA_RS22065, prmA, GBAA_RS22410, GBAA_RS22415, GBAA_RS22420 -> Mixed, incl. Peptidase U32, and Methylthiotransferase
GBAA_RS23275, GBAA_4793, GBAA_RS23295, zapA, GBAA_RS23310, GBAA_RS23315 -> Mixed, incl. Pseudouridine synthase, RsuA/RluB/E/F, and Septation
yabA, GBAA_RS00215, GBAA_RS00220, rsmI, rlmD, GBAA_RS13490, sirA -> Mixed, incl. Regulation of DNA replication, and Methyltransferase small domain
GBAA_0198, pnuC, GBAA_RS03280, nadK1, GBAA_RS09295, nadE, cobB, GBAA_RS22155, rsfS, yqeK, nadD, GBAA_4559, yqeI, yqeH, GBAA_RS22190, sda, GBAA_RS22640, nadA, nadC, nadB, GBAA_RS22670, GBAA_RS22675, nadK2, GBAA_RS23985 -> Mixed, incl. Nicotinamide nucleotide metabolic process, and Ribosome assembly
GBAA_RS03280, nadK1, GBAA_RS09295, nadE, cobB, GBAA_RS22640, nadA, nadC, nadB, GBAA_RS22670, GBAA_RS22675, nadK2, GBAA_RS23985 -> Nicotinamide nucleotide metabolic process, and MOSC domain
GBAA_RS03280, nadK1, GBAA_RS09295, nadE, cobB, nadK2, GBAA_RS23985 -> Nicotinamide nucleotide metabolic process, and NAD+ binding
nadA, nadC, nadB, GBAA_RS22670, GBAA_RS22675 -> NAD biosynthetic process, and MOSC domain
GBAA_RS22155, rsfS, yqeK, nadD, GBAA_4559 -> Mixed, incl. Ap4A hydrolase, and Cytidylyltransferase-like
fumA, pfl, pflA, GBAA_RS03195, alsS, alsD, odhB, odhA, ilvE1, ilvB, ilvN, ilvC1, leuA, leuB, leuC, leuD, fumC, malS, ilvE2, ilvB2, ilvC2, ilvD, GBAA_RS09330, ldh1, mmgD, mmgE, prpB, mqo, GBAA_RS15405, pykA1, GBAA_RS17390, acnA, korB, GBAA_RS18985, sucD, sucC, pyc, sdhB, sdhA, sdhC, mdh, citC, citZ, ystJ, mbcS, pckA, ldh2, ldh3 -> Citrate cycle (TCA cycle), and Valine, leucine and isoleucine biosynthesis
pfl, pflA, alsS, alsD, ilvE1, ilvB, ilvN, ilvC1, leuA, leuB, leuC, leuD, malS, ilvE2, ilvB2, ilvC2, ilvD, ldh1, GBAA_RS15405, pykA1, GBAA_RS17390, korB, GBAA_RS18985, pyc, ystJ, ldh2, ldh3 -> Mixed, incl. Valine, leucine and isoleucine biosynthesis, and L-lactate dehydrogenase
ilvE1, ilvB, ilvN, ilvC1, leuA, leuB, leuC, leuD, ilvE2, ilvB2, ilvC2, ilvD -> Valine, leucine and isoleucine biosynthesis
ilvB, ilvN, ilvC1, leuA, leuB, leuC, leuD -> Leucine biosynthesis, and Valine metabolic process
malS, ldh1, pykA1, GBAA_RS17390, korB, GBAA_RS18985, pyc, ystJ, ldh2, ldh3 -> Mixed, incl. L-lactate dehydrogenase, and Malic oxidoreductase
pykA1, korB, GBAA_RS18985, ldh2, ldh3 -> L-lactate dehydrogenase, and Pyruvate kinase
fumA, GBAA_RS03195, odhB, odhA, fumC, GBAA_RS09330, mmgD, mqo, acnA, sucD, sucC, sdhB, sdhA, sdhC, mdh, citC, citZ, mbcS, pckA -> Citrate cycle (TCA cycle)
fumA, GBAA_RS03195, fumC, mqo, acnA, mdh, citC, citZ -> Tricarboxylic acid cycle, and Citrate synthase
sucD, sucC, sdhB, sdhA, sdhC -> CoA-ligase, and Fumarate reductase flavoprotein C-term
glsA1, GBAA_RS02855, GBAA_RS05695, gudB, acoL, acoC, acoB, acoA, glsA2, glnA, GBAA_RS18650, pdhD, pdhC, pdhB, pdhA, bfmbB, bfmbAb, bfmbAa, bfmbC, buk, GBAA_RS21315, yqiS, lipM, yqhK, yqhJ, gcvT, lipA, gcvH, glyA, lipL -> Mixed, incl. Protein lipoylation, and Valine, leucine and isoleucine degradation
GBAA_RS05695, acoL, acoC, acoB, acoA, GBAA_RS18650, pdhD, pdhC, pdhB, pdhA, bfmbB, bfmbAb, bfmbAa, bfmbC, buk, GBAA_RS21315, yqiS, lipM, lipA, lipL -> Mixed, incl. Lipoic acid metabolism, and Oxidoreductase activity, acting on the aldehyde or oxo group of donors, disulfide as acceptor
acoL, acoC, acoB, acoA, pdhD, pdhC, pdhB, pdhA, bfmbB, bfmbAb, bfmbAa, bfmbC, buk, GBAA_RS21315, yqiS -> Mixed, incl. Oxidoreductase activity, acting on the aldehyde or oxo group of donors, disulfide as acceptor, and Dihydrolipoamide dehydrogenase
acoL, acoC, acoB, acoA, pdhD, pdhC, pdhB, pdhA -> Pyruvate dehydrogenase activity, and Dihydrolipoamide dehydrogenase
bfmbB, bfmbAb, bfmbAa, bfmbC, buk, GBAA_RS21315, yqiS -> Mixed, incl. Branched-chain amino acid catabolic process, and Acetokinase family
GBAA_RS05695, GBAA_RS18650, lipM, lipA, lipL -> Lipoic acid metabolism
glsA1, GBAA_RS02855, gudB, glsA2, glnA, yqhK, yqhJ, gcvT, gcvH, glyA -> Glycine metabolic process, and Glutaminase
glsA1, GBAA_RS02855, gudB, glsA2, glnA -> Glutaminase, and Ammonia ligase activity
yqhK, yqhJ, gcvT, gcvH, glyA -> Glycine catabolic process
GBAA_RS04310, GBAA_RS06625, GBAA_RS09615, GBAA_RS10075, eutG, adhP, GBAA_RS11675, mmsA1, mmsA2, GBAA_RS12620, GBAA_RS12795, GBAA_RS13965, GBAA_RS15345, GBAA_RS17350, dhaS, adhE, ackA, acsA, pta -> Chloroalkane and chloroalkene degradation, and acetyl-CoA biosynthetic process
GBAA_RS06625, GBAA_RS09615, GBAA_RS10075, eutG, adhP, GBAA_RS12795, GBAA_RS13965, GBAA_RS15345, GBAA_RS17350, adhE -> Chloroalkane and chloroalkene degradation
